L-isoleucine biosynthesis in Derxia gummosa DSM 723

Class: Amino-acid biosynthesis. Proteins placed by automatic annotation (unreviewed entries).

Sub-pathway: 2-oxobutanoate from L-threonine
Step 1 of 1: threonine ammonia-lyase (EC 4.3.1.19). Genes: ilvA (A0A8B6X290)
  L-threonine = 2-oxobutanoate + NH4(+) [RHEA:22108]

Sub-pathway: L-isoleucine from 2-oxobutanoate
Step 1 of 4: acetolactate synthase (EC 2.2.1.6). Genes: ilvN (A0A8B6X1Q6), A0A8B6X8S7
  2 pyruvate + H(+) = (2S)-2-acetolactate + CO2 [RHEA:25249]
Step 2 of 4: ketol-acid reductoisomerase (NADP(+)) (EC 1.1.1.86); ketol-acid reductoisomerase [NAD(P)(+)] (EC 1.1.1.383). Genes: ilvC (A0A8B6X1A7)
  (2R)-2,3-dihydroxy-3-methylbutanoate + NADP(+) = (2S)-2-acetolactate + NADPH + H(+) [RHEA:22068]
  (2R,3R)-2,3-dihydroxy-3-methylpentanoate + NADP(+) = (S)-2-ethyl-2-hydroxy-3-oxobutanoate + NADPH + H(+) [RHEA:13493]
Step 3 of 4: dihydroxy-acid dehydratase (EC 4.2.1.9). Genes: ilvD (A0A8B6X4U1)
  (2R,3R)-2,3-dihydroxy-3-methylpentanoate = (S)-3-methyl-2-oxopentanoate + H2O [RHEA:27694]
  (2R)-2,3-dihydroxy-3-methylbutanoate = 3-methyl-2-oxobutanoate + H2O [RHEA:24809]
Step 4 of 4: branched-chain-amino-acid transaminase (EC 2.6.1.42). Genes: ilvE (A0A8B6X2Q5)
  L-leucine + 2-oxoglutarate = 4-methyl-2-oxopentanoate + L-glutamate [RHEA:18321]
  L-valine + 2-oxoglutarate = 3-methyl-2-oxobutanoate + L-glutamate [RHEA:24813]
  L-isoleucine + 2-oxoglutarate = (S)-3-methyl-2-oxopentanoate + L-glutamate [RHEA:24801]
